1-deoxy-D-xylulose 5-phosphate biosynthesis in Sphingobacterium siyangense

Class: Metabolic intermediate biosynthesis. Proteins placed by automatic annotation (unreviewed entries).

Sub-pathway: 1-deoxy-D-xylulose 5-phosphate from D-glyceraldehyde 3-phosphate and pyruvate
Step 1 of 1: 1-deoxy-D-xylulose-5-phosphate synthase (EC 2.2.1.7). Genes: dxs (BCY89_14200, A0A420FHD5), dxs (BCY89_05200, A0A420FVY3)
  D-glyceraldehyde 3-phosphate + pyruvate + H(+) = 1-deoxy-D-xylulose 5-phosphate + CO2 [RHEA:12605]
